Organism: Dehalococcoides mccartyi 195, genome GCF_000011905.1 (Chloroflexota); 6 of 18 orthologous groups of one pathway present.

- RbsK, 6-phosphofructokinase, ribokinase family (COG0524; EC 2.7.1.11): DET_RS03720 (WP_010936453.1, 328 aa)
- TpiA, Triosephosphate isomerase (COG0149; EC 5.3.1.1): DET_RS03880 (WP_010936478.1, 251 aa)
- GapA, Glyceraldehyde-3-phosphate dehydrogenase (COG0057; EC 1.2.1.12): DET_RS03125 (WP_010936365.1, 334 aa)
- Pgk, 3-phosphoglycerate kinase (COG0126; EC 2.7.2.3): DET_RS03890 (WP_010936480.1, 397 aa)
- ApgM, Phosphoglycerate mutase, BPG-independent, archaeal type (COG3635; EC 5.4.2.12): DET_RS03885 (WP_041223353.1, 401 aa), DET_RS08350 (WP_010937305.1, 393 aa)
- Eno, Enolase (COG0148; EC 4.2.1.11): DET_RS03135 (WP_010936368.1, 428 aa)
Not found in this genome: Glk (COG0837), Hxk (COG5026), Pgi (COG0166), OxdD (COG2140), PfkA (COG0205), Pfk2 (COG4809), Fba (COG0191), Fba1 (COG3588), FbaB (COG1830), GpmA (COG0588), GpmI (COG0696), PykF (COG0469)

Pathway or system: Glycolysis.
